One carbon pool by folate - Parasedimentitalea marina
KEGG pathway sedi00670
Organism: Parasedimentitalea marina (Prokaryotes > Bacteria > Alphaproteobacteria > Parasedimentitalea)
Projected from a reference pathway through KEGG orthologs, so not all of it need apply to this organism.
Class: Metabolism > Metabolism of cofactors and vitamins

C1-unit interconversion, prokaryotes (module M00140, complete in this genome)
1) Tetrahydrofolate <=> 5,10-Methylenetetrahydrofolate. 5,10-Methylenetetrahydrofolate + Glycine + H2O <=> Tetrahydrofolate + L-Serine (R00945, EC 2.1.2.1). Catalysed by glycine hydroxymethyltransferase: EBB79_13365.
2) 5,10-Methylenetetrahydrofolate <=> 5,10-Methenyltetrahydrofolate. 5,10-Methylenetetrahydrofolate + NADP+ <=> 5,10-Methenyltetrahydrofolate + NADPH (R01220, EC 1.5.1.5). Catalysed by methylenetetrahydrofolate dehydrogenase (NADP+) / methenyltetrahydrofolate cyclohydrolase: folD (EBB79_04300).
3) 5,10-Methenyltetrahydrofolate <=> 10-Formyltetrahydrofolate. 5,10-Methenyltetrahydrofolate + H2O <=> 10-Formyltetrahydrofolate + H+ (R01655, EC 3.5.4.9). Catalysed by methylenetetrahydrofolate dehydrogenase (NADP+) / methenyltetrahydrofolate cyclohydrolase: folD.
4) 10-Formyltetrahydrofolate <=> Tetrahydrofolate. Tetrahydrofolate + Formate + ATP <=> ADP + Orthophosphate + 10-Formyltetrahydrofolate (R00943, EC 6.3.4.3). Catalysed by formate--tetrahydrofolate ligase: EBB79_04290.

Betaine biosynthesis, choline => betaine (module M00555, complete in this genome)
1) Choline => Betaine aldehyde. Choline + Acceptor <=> Betaine aldehyde + Reduced acceptor (R01025, EC 1.1.99.1). Catalysed by choline dehydrogenase: EBB79_03480, betA (EBB79_13910).
2) Betaine aldehyde => Betaine. Betaine aldehyde + NAD+ + H2O <=> Betaine + NADH + 2 H+ (R02565, EC 1.2.1.8). Catalysed by betaine-aldehyde dehydrogenase: EBB79_13915. Alternatively: Betaine aldehyde + NADP+ + H2O <=> Betaine + NADPH + 2 H+ (R02566, EC 1.2.1.8). Catalysed by betaine-aldehyde dehydrogenase: EBB79_13915.

Methionine degradation (module M00035, partly present)
1) L-Methionine => S-Adenosyl-L-methionine. Orthophosphate + Diphosphate + S-Adenosyl-L-methionine <=> ATP + L-Methionine + H2O (R00177, EC 2.5.1.6). Catalysed by S-adenosylmethionine synthetase: EBB79_16960.
2) S-Adenosyl-L-methionine => S-Adenosyl-L-homocysteine. S-Adenosyl-L-methionine + DNA cytosine <=> S-Adenosyl-L-homocysteine + 5-Methylcytosine in DNA (R04858, EC 2.1.1.37). Catalysed by DNA (cytosine-5)-methyltransferase 1: EBB79_06070.
3) S-Adenosyl-L-homocysteine => L-Homocysteine. S-Adenosyl-L-homocysteine + H2O <=> Adenosine + L-Homocysteine (R00192, EC 3.13.2.1). Catalysed by adenosylhomocysteinase: EBB79_20820.
4) L-Serine + L-Homocysteine => L-Cystathionine. Reaction R01290. No gene is listed for this step.

Further reactions
* N,N-Dimethylglycine => Sarcosine. N,N-Dimethylglycine + Tetrahydrofolate + Electron-transferring flavoprotein <=> Sarcosine + 5,10-Methylenetetrahydrofolate + Reduced electron-transferring flavoprotein (R01565, EC 1.5.8.4). Catalysed by dimethylglycine dehydrogenase: EBB79_09265, EBB79_11090, EBB79_17395, EBB79_23745.
* 5-Methyltetrahydrofolate <=> Tetrahydrofolate. 5-Methyltetrahydrofolate + L-Homocysteine <=> Tetrahydrofolate + L-Methionine (R00946, EC 2.1.1.13). Catalysed by 5-methyltetrahydrofolate--homocysteine methyltransferase: EBB79_10705, bmt (EBB79_11710).
* Tetrahydrofolate <=> 5,10-Methylenetetrahydrofolate. [Protein]-S8-aminomethyldihydrolipoyllysine + Tetrahydrofolate <=> Dihydrolipoylprotein + 5,10-Methylenetetrahydrofolate + Ammonia (R04125, EC 2.1.2.10). Catalysed by glycine cleavage system T protein (aminomethyltransferase): gcvT (EBB79_23945), gcvT (EBB79_24480).
* 5,10-Methylenetetrahydrofolate <=> Dihydrofolate. dUMP + 5,10-Methylenetetrahydrofolate <=> Dihydrofolate + dTMP (R02101, EC 2.1.1.45). Catalysed by thymidylate synthase: EBB79_13685.
* Dihydrofolate <=> Tetrahydrofolate. Tetrahydrofolate + NAD+ <=> Dihydrofolate + NADH + H+ (R00936, EC 1.5.1.3). Catalysed by dihydrofolate reductase: EBB79_13680.
* Dihydrofolate <=> Tetrahydrofolate. Tetrahydrofolate + NADP+ <=> Dihydrofolate + NADPH + H+ (R00939, EC 1.5.1.3). Catalysed by dihydrofolate reductase: EBB79_13680.
* 5,10-Methylenetetrahydrofolate => 5-Methyltetrahydrofolate. 5-Methyltetrahydrofolate + NAD+ <=> 5,10-Methylenetetrahydrofolate + NADH + H+ (R07168, EC 1.5.1.54). Catalysed by methylenetetrahydrofolate reductase (NADH): EBB79_10710, metF (EBB79_13480).
* 5,10-Methenyltetrahydrofolate => Folinic acid. Folinic acid <=> 5,10-Methenyltetrahydrofolate + H2O (R02300, EC 2.1.2.10). Catalysed by glycine cleavage system T protein (aminomethyltransferase): gcvT.
* Folinic acid => 5,10-Methenyltetrahydrofolate. ATP + Folinic acid + H+ <=> ADP + Orthophosphate + 5,10-Methenyltetrahydrofolate (R02301, EC 6.3.3.2). Catalysed by 5-formyltetrahydrofolate cyclo-ligase: EBB79_13990.
* 5,10-Methenyltetrahydrofolate => Tetrahydrofolate. 5'-Phosphoribosylglycinamide + 5,10-Methenyltetrahydrofolate + H2O <=> 5'-Phosphoribosyl-N-formylglycinamide + Tetrahydrofolate (R04326, EC 2.1.2.2). Catalysed by phosphoribosylglycinamide formyltransferase 1: EBB79_11745.
* 10-Formyltetrahydrofolate <=> Tetrahydrofolate. 10-Formyltetrahydrofolate + 5'-Phosphoribosylglycinamide <=> Tetrahydrofolate + 5'-Phosphoribosyl-N-formylglycinamide (R04325, EC 2.1.2.2). Catalysed by phosphoribosylglycinamide formyltransferase 1: EBB79_11745.
* 10-Formyltetrahydrofolate <=> Tetrahydrofolate. 10-Formyltetrahydrofolate + 1-(5'-Phosphoribosyl)-5-amino-4-imidazolecarboxamide <=> Tetrahydrofolate + 1-(5'-Phosphoribosyl)-5-formamido-4-imidazolecarboxamide (R04560, EC 2.1.2.3). Catalysed by phosphoribosylaminoimidazolecarboxamide formyltransferase / IMP cyclohydrolase: purH (EBB79_19270).
* Folate => Tetrahydrofolate. Tetrahydrofolate + 2 NAD+ <=> Folate + 2 NADH + 2 H+ (R00937, EC 1.5.1.3). Catalysed by dihydrofolate reductase: EBB79_13680.
* Folate => Tetrahydrofolate. Tetrahydrofolate + 2 NADP+ <=> Folate + 2 NADPH + 2 H+ (R00940, EC 1.5.1.3). Catalysed by dihydrofolate reductase: EBB79_13680.
* Folate <=> Dihydrofolate. Dihydrofolate + NAD+ <=> Folate + NADH + H+ (R02235, EC 1.5.1.3). Catalysed by dihydrofolate reductase: EBB79_13680.
* Folate <=> Dihydrofolate. Dihydrofolate + NADP+ <=> Folate + NADPH + H+ (R02236, EC 1.5.1.3). Catalysed by dihydrofolate reductase: EBB79_13680.

Other genes on the map
* lpdA (EBB79_02185): dihydrolipoyl dehydrogenase [K00382; EC 1.8.1.4]
* lpdA (EBB79_12040): dihydrolipoyl dehydrogenase [K00382; EC 1.8.1.4]
* lpdA (EBB79_23925): dihydrolipoyl dehydrogenase [K00382; EC 1.8.1.4]
* gcvH (EBB79_15925): glycine cleavage system protein GcvH [K02437]
* gcvH (EBB79_24485): glycine cleavage system protein GcvH [K02437]

Modules complete in this genome
* C1-unit interconversion, prokaryotes (M00140)
* Betaine biosynthesis, choline => betaine (M00555)
